Thymidylate biosynthesis in Sanguibacter keddieii DSM 10542

Genome GCF_000024925.1 (Actinomycetota); 5 of 7 orthologous groups present.

- NrdD, Anaerobic ribonucleoside-triphosphate reductase (COG1328; EC 1.1.98.6): SKED_RS10545 (WP_012867137.1, 754 aa)
- Dcd, dCTP deaminase (COG0717; EC 3.5.4.13): SKED_RS17430 (WP_012868504.1, 191 aa)
- Dut, dUTP pyrophosphatase (dUTPase) (COG0756; EC 3.6.1.23): SKED_RS07895 (WP_012866616.1, 157 aa)
- ThyA, Thymidylate synthase (COG0207; EC 2.1.1.45): SKED_RS11440 (WP_042438003.1, 276 aa)
- Tmk, Thymidylate kinase (COG0125; EC 2.7.4.9): SKED_RS16010 (WP_012868222.1, 215 aa)
Not found in this genome: Dut2 (COG4508), ThyX (COG1351)
